A KEGG organism pathway
Organism: Bradyrhizobium zaerense LLZ17
Projected from a reference pathway through KEGG orthologs, so not all of it need apply to this organism.
Only part of this genome's gene assignments is listed here.

Reactions
beta-Alanine => Pantothenate. ATP + (R)-Pantoate + beta-Alanine <=> AMP + Diphosphate + Pantothenate (R02473, EC 6.3.2.1). Catalysed by pantoate--beta-alanine ligase: panC (AB8Z38_03890).

Name of this pathway: beta-Alanine metabolism - Bradyrhizobium zaerense LLZ17
KEGG pathway bral00410
Class: Metabolism > Metabolism of other amino acids
